# Xrcc4
Organism: Mus musculus (translated from human by orthology)
Identifier: A0A0R4J024

Regulation collected from pathway and interaction resources:
1. Prkdc (DNA-dependent protein kinase catalytic subunit) activates Xrcc4 [HINT, HPRD, NetworKIN, PhosphoPoint, PhosphoSite, REACH, RLIMS-P, SIGNOR, SPIKE, Sparser, Wang, dbPTM, iPTMnet, phosphoELM; PMID 33854234, 37256947, 9259561, 9430729, 17570479, 12218164, 14599745, 15177042, 25166505, 26666690, 26774286, 30247612, 33503430, 15941674, 25391321, 10922471]
2. Nhej1 (Non-homologous end-joining factor 1) activates Xrcc4 [DIP, HINT, HPRD, IntAct, Lit-BM-17, REACH, Sparser, Wang; PMID 21070942, 21768349, 16439205, 17567543, 18064046, 21349273, 21775435, 29997244, 31548606, 33854234, 34352203, 37256947, 37256950, 37311458, 22228831]
3. Csnk2a1 (Casein kinase II subunit alpha) acts on Xrcc4 [HPRD, PhosphoPoint, PhosphoSite, SPIKE, iPTMnet; PMID 15385968, 18077224, 20852255]
4. Ahnak activates Xrcc4 [HPRD, Wang; PMID 15177040]
5. Chd2 (ATP-dependent chromatin remodeler CHD2) activates Xrcc4 [SIGNOR; PMID 26895424]
6. Sumo1 (Small ubiquitin-related modifier 1) activates Xrcc4 [SPIKE; PMID 16478998]
7. Signalling regulators without a cited paper, each activates Xrcc4: Cdk5, Mapk8, Ptk2, Wee1 [Wang]; Prkaca [PhosphoNetworks, Wang]
8. E2f4 (Transcription factor E2F4) regulates transcription of Xrcc4 [HTRIdb; PMID 17531812]
9. Foxp3 (Forkhead box protein P3) regulates transcription of Xrcc4 [HTRIdb; PMID 20554955]
10. Binding partners, no direction known: Actn1 [HPRD, SPIKE; PMID 16189514, 16713569]; Aptx [HINT, HPRD, IntAct, Lit-BM-17, SPIKE; PMID 15380105, 16439205, 33961781, 16713569, 16964241, 26186194, 19442253]; Bin1 [HPRD, IntAct, Lit-BM-17; PMID 16275660]; Chd3 [HPRD, SPIKE; PMID 16169070, 16713569]; Lig4 [BioGRID, DIP, HINT, HPRD, HuRI, IntAct, Lit-BM-17, SPIKE, Wang; PMID 11702069, 11809878, 30496552, 21070942, 22658747, 10945980, 15194694, 17567543, 19332554, 22529269, 23219551, 25910212, 31548606, 33854234, 33961781, 34352203, 37256947, 37256950, 37311458, 9242410, 9259561, 10854421, 25416956, 32296183, 10757784, 15520013, 26186194, 17145710]; Poll [SPIKE; PMID 14561766]; Polm [SPIKE, Wang; PMID 12077346]; Vim [HPRD, SPIKE; PMID 16169070, 16713569]; Xrcc4 [BioGRID, DIP, HINT, HPRD, HuRI, IntAct, Lit-BM-17; PMID 11080143, 21070942, 21768349, 11702069, 17567543, 19332554, 21775435, 21936820, 25910212, 33854234, 34352203, 37256947, 37256950, 37311458, 10854421, 9352367, 16169070, 25416956, 31515488, 32296183]; Xrcc6 [DIP, HINT, IntAct, Wang; PMID 17124166, 26496610]